Ubiquinone biosynthesis in Leptodesmis sichuanensis A121

Genome GCF_021379005.1 (Cyanobacteriota); 7 of 9 orthologous groups present.

- UbiC, Chorismate lyase (COG3161; EC 4.1.3.40): KIK02_RS10010 (WP_233748439.1, 205 aa)
  chorismate = 4-hydroxybenzoate + pyruvate
- UbiA, 4-hydroxybenzoate polyprenyltransferase (COG0382; EC 2.5.1.39): KIK02_RS04840 (WP_273545939.1, 352 aa), KIK02_RS05970 (WP_233747702.1, 355 aa), KIK02_RS08420 (WP_233748156.1, 299 aa)
  an all-trans-polyprenyl diphosphate + 4-hydroxybenzoate = a 4-hydroxy-3-(all-trans-polyprenyl)benzoate + diphosphate
- UbiD, 3-polyprenyl-4-hydroxybenzoate decarboxylase catalytic subunit (COG0043; EC 4.1.1.98): KIK02_RS16975 (WP_233743759.1, 503 aa)
  a 4-hydroxy-3-(all-trans-polyprenyl)benzoate + H(+) = a 2-(all-trans-polyprenyl)phenol + CO2
- UbiX, 3-polyprenyl-4-hydroxybenzoate decarboxylase partner subunit (COG0163; EC 2.5.1.129): KIK02_RS15150 (WP_233743435.1, 207 aa)
  dimethylallyl phosphate + FMNH2 = prenylated FMNH2 + phosphate
- UbiH, 2-polyprenyl-6-methoxyphenol hydroxylase (COG0654; EC 1.14.13.240): KIK02_RS02960 (WP_233746380.1, 429 aa), KIK02_RS24660 (WP_233745143.1, 387 aa)
  a 2-(all-trans-polyprenyl)phenol + NADPH + O2 + H(+) = a 3-(all-trans-polyprenyl)benzene-1,2-diol + NADP(+) + H2O
- AarF, Probable protein kinase of UbiI (COG0661): KIK02_RS06470 (WP_233747800.1, 550 aa), KIK02_RS16230 (WP_233743634.1, 576 aa), KIK02_RS17530 (WP_233743864.1, 692 aa), KIK02_RS17975 (WP_315874384.1, 689 aa), KIK02_RS21355 (WP_233744534.1, 559 aa)
- UbiG, 2-polyprenyl-6-hydroxyphenol methylase (COG2227; EC 2.1.1.222): KIK02_RS03180 (WP_233746510.1, 264 aa), KIK02_RS03950 (WP_233746975.1, 229 aa), KIK02_RS13245 (WP_233743089.1, 320 aa), KIK02_RS13285 (WP_233743097.1, 235 aa), KIK02_RS17145 (WP_233743791.1, 438 aa)
  a 3-(all-trans-polyprenyl)benzene-1,2-diol + S-adenosyl-L-methionine = a 2-methoxy-6-(all-trans-polyprenyl)phenol + S-adenosyl-L-homocysteine + H(+)
Not found in this genome: COQ7 (COG2941), COQ4 (COG5031)
